Gut microbiome atlas model msp_1326: Pantothenate and CoA biosynthesis
Organism: unclassified Mitsuokella (metagenomic species pangenome msp_1326)
11 reactions.
The model file names no subsystems; reactions are grouped by the subsystem or pathway that their identifiers have in BiGG, VMH, KEGG or MetaCyc, so a group may be only a fragment of its pathway.

reaction | equation | compartment | EC | gene rule | PMID
rxn00003: 2-Acetolactate pyruvate-lyase (carboxylating) | 2 Pyruvate + H+ => CO2 + ALCTT | cytosol | 2.2.1.6, 4.1.3.18 | - | -
rxn02186: 2,3-Dihydroxy-3-methylbutanoate:NADP+ oxidoreductase (isomerizing) | NADPH + H+ + ALCTT => NADP + 2,3-Dihydroxy-isovalerate | cytosol | 1.1.1.86 | - | -
rxn00898: 2,3-Dihydroxy-3-methylbutanoate hydro-lyase | 2,3-Dihydroxy-isovalerate => H2O + 3-Methyl-2-oxobutanoate | cytosol | 4.2.1.9 | - | -
rxn01790: (R)-Pantoate:NADP+ 2-oxidoreductase | NADPH + H+ + 2-Dehydropantoate => NADP + Pantoate | cytosol | 1.1.1.169 | - | -
rxn02128: ATP:pantothenate 4'-phosphotransferase | ATP + Pantetheine => ADP + Phosphopantetheine | cytosol | 2.7.1.33, 2.7.1.34 | - | -
rxn02175: ATP:pantetheine-4'-phosphate adenylyltransferase | ATP + Phosphopantetheine <=> PPi + Dephospho-CoA | cytosol | 2.7.7.3 | - | -
rxn00100: ATP:dephospho-CoA 3'-phosphotransferase | ATP + Dephospho-CoA => ADP + CoA | cytosol | 2.7.1.24 | - | -
rxn03047: ATP:pantothenate 4'-phosphotransferase | ATP + N-Pantothenoylcysteine <=> ADP + (R)-4'-Phosphopantothenoyl-L-cysteine | cytosol | 2.7.1.33 | - | -
rxn02341: N-[(R)-4'-Phosphopantothenoyl]-L-cysteine carboxy-lyase | H+ + (R)-4'-Phosphopantothenoyl-L-cysteine => CO2 + Phosphopantetheine | cytosol | 4.1.1.36 | - | -
rxn12510: ATP:pantothenate 4'-phosphotransferase | ATP + PAN => ADP + 4-phosphopantothenate | cytosol | 2.7.1.33 | - | -
rxn09177: phosphopantothenate-cysteine ligase | CTP + L-Cysteine + 4-phosphopantothenate => PPi + CMP + (R)-4'-Phosphopantothenoyl-L-cysteine | cytosol | 6.3.2.5 | - | -